Protein translocation > nucleus > nucleocytoplasmic transport > nuclear pore complex (NPC) > central subcomplex > nucleoporin (NUP54)
Gossypium hirsutum, MapMan bin assignment (PLAZA 5.0)

Identifier: 23.5.1.1.6.4
Parent bin: Protein translocation > nucleus > nucleocytoplasmic transport > nuclear pore complex (NPC) > central subcomplex

Genes assigned to this bin (2):
- Gohir.A03G127000
- Gohir.D02G150400
